RNA processing > messenger ribonucleoparticle (mRNP) export > TREX-2 mRNP trafficking complex > scaffold component GANP/SAC3
Calamus simplicifolius, MapMan bin assignment (PLAZA 5.0)

Identifier: 16.10.2.1
Parent bin: RNA processing > messenger ribonucleoparticle (mRNP) export > TREX-2 mRNP trafficking complex

Genes assigned to this bin (5):
CALSI_Maker00009397, CALSI_Maker00015517, CALSI_Maker00033408, CALSI_Maker00033841, CALSI_Maker00039074
